# Protein homeostasis > ubiquitin-proteasome system > ubiquitin-fold protein conjugation > ubiquitin conjugation (ubiquitylation) > ubiquitin-ligase E3 activities > RING-domain E3 ligase activities > RING-H2-class ligase activities > ATL-subclass ligase

Organism: Vanilla planifolia
Source: MapMan bin assignment (PLAZA 5.0)

Genes assigned to this bin (64):
- HPP92_000592
- HPP92_000593
- HPP92_000800
- HPP92_001123
- HPP92_001728
- HPP92_001750
- HPP92_001776
- HPP92_002221
- HPP92_002366
- HPP92_002415
- HPP92_002432
- HPP92_002585
- HPP92_004337
- HPP92_005108
- HPP92_006426
- HPP92_006909
- HPP92_008136
- HPP92_008418
- HPP92_008429
- HPP92_008590
- HPP92_008745
- HPP92_008978
- HPP92_010559
- HPP92_010940
- HPP92_011044
- HPP92_011046
- HPP92_011048
- HPP92_011503
- HPP92_011514
- HPP92_011518
- HPP92_011567
- HPP92_012675
- HPP92_012933
- HPP92_013350
- HPP92_013939
- HPP92_014311
- HPP92_014385
- HPP92_014395
- HPP92_014953
- HPP92_014976
- HPP92_015801
- HPP92_015806
- HPP92_016217
- HPP92_016252
- HPP92_016761
- HPP92_017162
- HPP92_017319
- HPP92_017445
- HPP92_017455
- HPP92_017914
- HPP92_019417
- HPP92_020031
- HPP92_020964
- HPP92_021010
- HPP92_022018
- HPP92_022023
- HPP92_022625
- HPP92_023259
- HPP92_023307
- HPP92_025199
- HPP92_025661
- HPP92_025975
- HPP92_027593
- HPP92_027941

Identifier: 19.2.2.1.4.3.3.1
Parent bin: Protein homeostasis > ubiquitin-proteasome system > ubiquitin-fold protein conjugation > ubiquitin conjugation (ubiquitylation) > ubiquitin-ligase E3 activities > RING-domain E3 ligase activities > RING-H2-class ligase activities
